Vancomycin resistance - Caminicella sporogenes
KEGG pathway cspo01502
Organism: Caminicella sporogenes (Prokaryotes > Bacteria > Clostridia > Caminicella)
Derived from the reference map by orthology, which does not show that the pathway is active here.
Class: Human Diseases > Drug resistance: antimicrobial

## Genes
* QNI18_03545: ATP-grasp domain-containing protein [K01921; EC 6.3.2.4]
* QNI18_05430: D-alanine--D-alanine ligase [K01921; EC 6.3.2.4]
* alr (QNI18_01410): alanine racemase [K01775; EC 5.1.1.1]
* murF (QNI18_10905): UDP-N-acetylmuramoyl-tripeptide--D-alanyl-D-alanine ligase [K01929; EC 6.3.2.10]
* mraY (QNI18_10900): phospho-N-acetylmuramoyl-pentapeptide-transferase [K01000; EC 2.7.8.13]
* QNI18_04355: undecaprenyldiphospho-muramoylpentapeptide beta-N-acetylglucosaminyltransferase [K02563; EC 2.4.1.227]
* QNI18_04350: VanW family protein [K18346]
